# Propanoate metabolism - Lacticaseibacillus paracasei BL23
KEGG pathway lcb00640
Organism: Lacticaseibacillus paracasei BL23 (Prokaryotes > Bacteria > Bacilli > Lacticaseibacillus)
Genes are placed on KEGG's reference pathway by orthology. The organism may not use every step.
Class: Metabolism > Carbohydrate metabolism

Reactions
  3-Oxopropanoate => Acetyl-CoA. 3-Oxopropanoate + CoA + NAD+ <=> Acetyl-CoA + CO2 + NADH + H+ (R00705, EC 1.2.1.18, 1.2.1.27). Catalysed by malonate-semialdehyde dehydrogenase (acetylating) / methylmalonate-semialdehyde dehydrogenase: iolA (LCABL_02170).
  3-Oxopropanoate => Acetyl-CoA. 3-Oxopropanoate + CoA + NADP+ <=> Acetyl-CoA + CO2 + NADPH + H+ (R00706, EC 1.2.1.18). Catalysed by malonate-semialdehyde dehydrogenase (acetylating) / methylmalonate-semialdehyde dehydrogenase: iolA.
  Propanoyl phosphate <=> Propanoyl-CoA. Propanoyl-CoA + Orthophosphate <=> Propanoyl phosphate + CoA (R00921, EC 2.3.1.8). Catalysed by phosphate acetyltransferase: pta (LCABL_11620).
  2-Oxobutanoate <=> Propanoyl-CoA. 2-Oxobutanoate + CoA <=> Propanoyl-CoA + Formate (R06987, EC 2.3.1.54). Catalysed by formate C-acetyltransferase: pflB (LCABL_16340).
  Thiamin diphosphate + 2-Oxobutanoate => 2-(alpha-Hydroxypropyl)thiamine diphosphate. 2-Oxobutanoate + Thiamin diphosphate <=> 2-(alpha-Hydroxypropyl)thiamine diphosphate + CO2 (R10996, EC 1.2.4.4). Catalysed by 2-oxoisovalerate dehydrogenase E1 component subunit alpha: bkdA (LCABL_16680); 2-oxoisovalerate dehydrogenase E1 component subunit beta: bkdB (LCABL_16670).
  2-(alpha-Hydroxypropyl)thiamine diphosphate + Enzyme N6-(lipoyl)lysine <=> Enzyme N6-(S-propyldihydrolipoyl)lysine + Thiamin diphosphate (R10997, EC 1.2.4.4). Catalysed by 2-oxoisovalerate dehydrogenase E1 component subunit alpha: bkdA; 2-oxoisovalerate dehydrogenase E1 component subunit beta: bkdB.
  Enzyme N6-(S-propyldihydrolipoyl)lysine => Enzyme N6-(dihydrolipoyl)lysine + Propanoyl-CoA. Propanoyl-CoA + Enzyme N6-(dihydrolipoyl)lysine <=> CoA + Enzyme N6-(S-propyldihydrolipoyl)lysine (R10998, EC 2.3.1.168). Catalysed by 2-oxoisovalerate dehydrogenase E2 component (dihydrolipoyl transacylase): bkdC (LCABL_16660).
  Enzyme N6-(dihydrolipoyl)lysine => Enzyme N6-(lipoyl)lysine. Enzyme N6-(dihydrolipoyl)lysine + NAD+ <=> Enzyme N6-(lipoyl)lysine + NADH + H+ (R07618, EC 1.8.1.4). Catalysed by dihydrolipoyl dehydrogenase: pdhD (LCABL_15390), bkdD (LCABL_16690).
  Propanoate <=> Propanoyl phosphate. ATP + Propanoate <=> ADP + Propanoyl phosphate (R01353, EC 2.7.2.1). Catalysed by acetate kinase: ackA (LCABL_01600), ackA (LCABL_23490).
  Propenoyl-CoA => Propanoyl-CoA. Propanoyl-CoA + NADP+ <=> Propenoyl-CoA + NADPH + H+ (R00919, EC 1.3.1.-). Catalysed by acrylyl-CoA reductase (NADPH): LCABL_07710.
  Acetyl-CoA => Malonyl-CoA. ATP + Acetyl-CoA + HCO3- <=> ADP + Orthophosphate + Malonyl-CoA (R00742, EC 6.4.1.2). Catalysed by acetyl-CoA carboxylase, biotin carboxylase subunit: accC (LCABL_22920); acetyl-CoA carboxylase carboxyl transferase subunit alpha: accA (LCABL_22900); acetyl-CoA carboxylase carboxyl transferase subunit beta: accD (LCABL_22910); acetyl-CoA carboxylase biotin carboxyl carrier protein: accB (LCABL_22940).
  (S)-Methylmalonate semialdehyde => Propanoyl-CoA. (S)-Methylmalonate semialdehyde + CoA + NAD+ <=> Propanoyl-CoA + CO2 + NADH + H+ (R00935, EC 1.2.1.27). Catalysed by malonate-semialdehyde dehydrogenase (acetylating) / methylmalonate-semialdehyde dehydrogenase: iolA.
  2-Hydroxybutanoic acid <=> 2-Oxobutanoate. 2-Hydroxybutanoic acid + NAD+ <=> 2-Oxobutanoate + NADH + H+ (R01000, EC 1.1.1.27). Catalysed by L-lactate dehydrogenase: ldh (LCABL_06930), ldh (LCABL_27160), hicD3 (LCABL_27730).

Compounds on the reference map, across all species
Acetyl-CoA; Succinate; Thiamin diphosphate; Malonyl-CoA; Succinyl-CoA; beta-Alanine; Propanoyl-CoA; 2-Oxobutanoate; Glycerone phosphate; Propanoate; (S)-Lactate; 3-Oxopropanoate; (S)-Lactaldehyde; Propanal; Acrylic acid; Methylglyoxal; Propane-1,2-diol; (S)-Methylmalonyl-CoA; Propynoate; Lactoyl-CoA; Propenoyl-CoA; 3-Hydroxypropanoate; (R)-Methylmalonyl-CoA; Methylmalonate; 2-Methylcitrate; beta-Alanyl-CoA; Propanoyl phosphate; (Z)-But-2-ene-1,2,3-tricarboxylate; (2S,3R)-3-Hydroxybutane-1,2,3-tricarboxylate; Hydroxyacetone; 3-Hydroxypropionyl-CoA; Propane-1-ol; Propionyladenylate; 2-Hydroxybutanoic acid; 3-Oxopropionyl-CoA; (S)-Methylmalonate semialdehyde; Enzyme N6-(lipoyl)lysine; Enzyme N6-(dihydrolipoyl)lysine; 2-(alpha-Hydroxypropyl)thiamine diphosphate; Enzyme N6-(S-propyldihydrolipoyl)lysine; 2-Methyl-trans-aconitate

Related pathways
  Glycolysis / Gluconeogenesis; Citrate cycle (TCA cycle); Glycine, serine and threonine metabolism; Cysteine and methionine metabolism; Valine, leucine and isoleucine degradation; Pyruvate metabolism; C5-Branched dibasic acid metabolism; Pantothenate and CoA biosynthesis
